# Phenylalanine, tyrosine and tryptophan biosynthesis - Candidatus Rickettsia kotlanii
KEGG pathway rkt00400
Organism: Candidatus Rickettsia kotlanii (Prokaryotes > Bacteria > Alphaproteobacteria > Rickettsia)
The steps and any description are KEGG's general ones. This genome's genes are matched to them by orthology.
Only part of this genome's gene assignments is listed here.
Class: Metabolism > Amino acid metabolism

Reactions
* Phenylpyruvate <=> L-Phenylalanine. L-Phenylalanine + 2-Oxoglutarate <=> Phenylpyruvate + L-Glutamate (R00694, EC 2.6.1.1). Catalysed by aspartate aminotransferase: aatA (FLA4_05290).
* 3-(4-Hydroxyphenyl)pyruvate <=> L-Tyrosine. L-Tyrosine + 2-Oxoglutarate <=> 3-(4-Hydroxyphenyl)pyruvate + L-Glutamate (R00734, EC 2.6.1.1). Catalysed by aspartate aminotransferase: aatA.
